Sulfur metabolism in Chelatococcus sambhunathii DSM 18167
Subsystem of EMBL GEMs Chelatococcus sambhunathii DSM 18167, a genome-scale metabolic model of Chelatococcus sambhunathii DSM 18167. It holds 3 reactions and 1 gene.
The model file names no subsystems; reactions are grouped by the subsystem or pathway that their identifiers have in BiGG, VMH, KEGG or MetaCyc, so a group may be only a fragment of its pathway.

1. FMNH2 dependent monooxygenase (FDMOtau)
   Reduced FMN + O2 + Taurine -> Aminoacetaldehyde + FMN + H+ + H2O + Sulfite  (cytosol)

2. Aminoacetaldehyde oxidation (ALDD31)
   Aminoacetaldehyde + H2O + NAD+ -> Glycine + 2 H+ + NADH  (cytosol)
   Genes: WP_055458820.1

3. Sulfite reductase (NADPH2) (SULRi), EC 1.8.1.2
   5 H+ + 3 NADPH + Sulfite -> 3 H2O + Hydrogen sulfide + 3 NADP+  (cytosol)